S-adenosylmethioninamine biosynthesis in Thermoproteus tenax Kra 1

Class: Amine and polyamine biosynthesis. Proteins placed by automatic annotation (unreviewed entries).

Sub-pathway: S-adenosylmethioninamine from S-adenosyl-L-methionine
Step 1 of 1: adenosylmethionine decarboxylase (EC 4.1.1.50). Genes: speD (TTX_1050, G4RJF0), speH (TTX_1539, G4RKS0)
  S-adenosyl-L-methionine + H(+) = S-adenosyl 3-(methylsulfanyl)propylamine + CO2 [RHEA:15981]
